Organism: Sporothrix brasiliensis 5110. Proteins placed by automatic annotation (unreviewed entries).

Sub-pathway: CTP from cytidine
Step 1 of 3: uridine/cytidine kinase (EC 2.7.1.48). Genes: SPBR_02563 (A0A0C2FMF7)
  cytidine + ATP = CMP + ADP + H(+) [RHEA:24674]
  uridine + ATP = UMP + ADP + H(+) [RHEA:16825]

Pathway: CTP biosynthesis via salvage pathway (pyrimidine metabolism) in Sporothrix brasiliensis 5110.
